Sema4b
Organism: Mus musculus (translated from human by orthology)
Evidence: text mining, prediction, high-throughput screens or automatic expansion of pathway diagrams; not curated as such by hand
Identifier: Q62179
Protein name: Semaphorin-4B

Text-mined or predicted regulation:
- Transcription factors without a cited paper, each regulates transcription of Sema4b: Ascl1, Creb1, Creb3, Crem, E2f1, E2f6, Elf1, Erg, Esrra, Ets1, Etv4, Fli1, Foxm1, Gabpa, Gata6, Grhl2, Hbp1, Hinfp, Hsf1, Ikzf1, Irf4, Kdm5b, Klf1, Klf13, Klf4, Klf5, Klf6, Klf9, Mafb, Max, Maz, Mbd3, Mef2c, Mnt, Mxi1, Myc, Mycn, Mynn, Nfe2, Nfe2l2, Nfkb1, Nfkb2, Nr1h2, Nr2f1, Nr2f2, Nr2f6, Nr3c1, Nr5a2, Nrf1, Pax5, Pgr, Prdm14, Rara, Smad1, Smad3, Sox9, Sp1, Srebf1, Srebf2, Tcf12, Tcf3, Tcf4, Tcf7l2, Terf2, Tfap4, Thap1, Tp63, Yy1, Zbtb11, Zbtb7a, Zeb1, Zeb2, Zfp384, Zhx1, Zkscan1, Znf143, Znf207, Znf24, Znf263, Znf639, Znf750 [ReMap, DoRothEA confidence D]; Bcl6, Bhlhe40, Elf3, Foxk2, Irf1, Irf2, Relb, Snai2, Vdr [ARACNe-GTEx, ReMap, DoRothEA confidence C]; Cebpa, Fos, Foxa1, Gata2, Gata3 [PAZAR, DoRothEA confidence D]; Ctcf, E2f4, Egr1, Esr1, Hnf4a, Tfap2c [PAZAR, ReMap, DoRothEA confidence B]; Ebf1 [HOCOMOCO, ReMap, DoRothEA confidence C]; Epas1 [ARACNe-GTEx, PAZAR, DoRothEA confidence D]